# Glutamate Metabolism (SMP0087371, PW088390)

Organism: Drosophila melanogaster
Category: Metabolite Pathway / Metabolic
Propagated by homology from SMP0000072

## Description
Glutamate is one of the non-essential amino acids that is produced by the body. Glutamate is precursor for many nucleic acids and proteins in addition to its role in the central nervous system. It is an excitatory neurotransmitter and has a role in neuronal plasticity, affecting memory and learning. Glutamate plays a role in numerous metabolic pathways. Dysfunctional glutamate metabolism may cause disorders such as: gyrate atrophy, hyperammonemia, γ-hydoxybutyric aciduria, hemolytic anemia, and 5-oxoprolinuria.

## Proteins
AT04676p (CG1640, Q9VYD9); Gamma-aminobutyric acid transaminase, isoform A (Gabat, Q9VW68); Delta-1-Pyrroline-5-carboxylate dehydrogenase 1, isoform A (P5CDh1, Q9VNX4); GH03051p (Gclm, Q9VCW6); GH22838p (GLS, Q961I1); CG6218, isoform A (Nagk, Q9VF86); Probable glucosamine 6-phosphate N-acetyltransferase (Gnpnat, Q9VAI0); Glutamine:fructose-6-phosphate aminotransferase 1, isoform A (Gfat1, Q7PLC7); Burgundy, isoform B (bur, Q8MSU9); Amidophosphoribosyltransferase (Prat, Q9VHY4); Probable glutamine-dependent NAD(+) synthetase (CG9940, Q8IH17); Glutathione synthetase (Gss2, Q8IQZ2); Thioredoxin reductase 1, mitochondrial (Trxr-1, Q9W3H3); Glutamate--cysteine ligase (Gclc, Q9NGQ3); Aspartate aminotransferase (Got2, Q8IPY3); Glutamate dehydrogenase, mitochondrial (Gdh, Q9VCF7); GH21316p (Ssadh, Q9VBP6); RE18828p (GluRS-m, Q8MZ14); CAD protein (r, Q9VXD5); Probable glutamine--tRNA ligase (Aats-gln, Q9VBU3); Glutamate decarboxylase (Gad1, Q9VZI7)

## Metabolites
1-Pyrroline-5-carboxylic acid; 5-Phosphoribosylamine; Acetyl-CoA; Adenosine diphosphate; Adenosine diphosphate ribose; Adenosine monophosphate; Adenosine triphosphate; Ammonia; Carbamoyl phosphate; Carbon dioxide; Carbonic acid; Chitin; Coenzyme A; Fructose 6-phosphate; Glucosamine 6-phosphate; Glutathione; Glycine; Guanosine monophosphate; Hydrogen Ion; L-Alanine; L-Aspartic acid; L-Cysteine; L-Glutamic acid; L-Glutamine; N-Acetyl-D-Glucosamine 6-Phosphate; NAD; NADH; NADP; NADPH; Nicotinic acid adenine dinucleotide; Oxalacetic acid; Oxidized glutathione; Oxoglutaric acid; Phosphate; Phosphoribosyl pyrophosphate; Phosphoric acid; Pyrophosphate; Pyruvic acid; Succinic acid; Succinic acid semialdehyde; Water; Xanthylic acid; γ-Aminobutyric acid; γ-Glutamylcysteine

## Reactions and transport
1. Oxidized glutathione + NADPH <=> 2 Glutathione + NADP; catalyst: Glutathione reductase, mitochondrial (Trxr-1); EC 1.8.1.7; in Mitochondrion
2. Carbon dioxide + 2 Adenosine triphosphate + Ammonia + Water => Carbamoyl phosphate + Phosphoric acid + 2 Adenosine diphosphate; catalyst: CAD protein (r); EC 6.3.4.16; in Mitochondrion
3. NAD + 2 Water + 1-Pyrroline-5-carboxylic acid <=> L-Glutamic acid + NADH; catalyst: Delta-1-pyrroline-5-carboxylate dehydrogenase, mitochondrial (P5CDh1); EC 1.2.1.88; in Mitochondrion
4. Adenosine triphosphate + L-Glutamic acid + Ammonia => L-Glutamine + Adenosine diphosphate + Phosphate; catalyst: Glutamine synthetase; EC 6.3.1.2; in Cytoplasm
5. L-Glutamine + Water => L-Glutamic acid + Ammonia; catalyst: GH22838p (GLS); EC 3.5.1.2; in Mitochondrion
6. 5-Phosphoribosylamine + L-Glutamic acid + Pyrophosphate <=> Water + Phosphoribosyl pyrophosphate + L-Glutamine; catalyst: Amidophosphoribosyltransferase (Prat); EC 2.4.2.14; in Cytoplasm
7. L-Glutamine + Fructose 6-phosphate => Glucosamine 6-phosphate + L-Glutamic acid; catalyst: Glutamine--fructose-6-phosphate aminotransferase (Gfat1); EC 2.6.1.16; in Cytoplasm
8. Acetyl-CoA + Glucosamine 6-phosphate => N-Acetyl-D-Glucosamine 6-Phosphate + Coenzyme A; catalyst: Glucosamine 6-phosphate N-acetyltransferase (Gnpnat); EC 2.3.1.4; in Cell Membrane
9. L-Glutamic acid + NAD + Water => Ammonia + Oxoglutaric acid + NADH; catalyst: Glutamate dehydrogenase 1, mitochondrial (Gdh); EC 1.4.1.3; in Mitochondrion
10. L-Alanine + Oxoglutaric acid <=> Pyruvic acid + L-Glutamic acid; catalyst: Alanine aminotransferase 1 (CG1640); EC 2.6.1.2; in Cytoplasm
11. L-Cysteine + Adenosine triphosphate + L-Glutamic acid => Adenosine diphosphate ribose + γ-Glutamylcysteine + Phosphate; catalyst: Glutamate--cysteine ligase (Gclm, Gclc); EC 6.3.2.2; in Cytoplasm
12. 3 N-Acetyl-D-Glucosamine 6-Phosphate + 3 Adenosine diphosphate ribose => 3 Adenosine triphosphate + 3 Chitin; catalyst: N-acetyl-D-glucosamine kinase (Nagk); EC 2.7.1.59; in Cytoplasm
13. Glycine + Adenosine triphosphate + γ-Glutamylcysteine => Glutathione + Adenosine diphosphate + Phosphate; catalyst: Glutathione synthetase (Gss2); EC 6.3.2.3; in Cytoplasm
14. L-Glutamic acid => Carbon dioxide + γ-Aminobutyric acid; catalyst: Glutamate decarboxylase 1 (Gad1); EC 4.1.1.15; in Cytoplasm
15. Oxoglutaric acid + γ-Aminobutyric acid <=> L-Glutamic acid + Succinic acid semialdehyde; catalyst: 4-aminobutyrate aminotransferase, mitochondrial (Gabat); in Cytoplasm
16. NAD + Water + Succinic acid semialdehyde => Succinic acid + Hydrogen Ion + NADH; catalyst: Succinate-semialdehyde dehydrogenase, mitochondrial (Ssadh); EC 1.2.1.24; in Mitochondrion
17. L-Aspartic acid + Oxoglutaric acid <=> L-Glutamic acid + Oxalacetic acid; catalyst: Aspartate aminotransferase, mitochondrial (Got2); in Cytoplasm
18. Oxoglutaric acid + Adenosine triphosphate + tRNA(Glu) => Adenosine monophosphate + L-Glutamyl-tRNA(Glu) + Pyrophosphate; catalyst: RE18828p (GluRS-m); EC 6.1.1.17; in Cytoplasm
19. Water + 2 Adenosine triphosphate + L-Glutamine + Carbonic acid => Carbamoyl phosphate + L-Glutamic acid + 2 Adenosine diphosphate + Phosphoric acid; catalyst: CAD protein (r); in Cytoplasm
20. Water + Adenosine triphosphate + L-Glutamine + Xanthylic acid => Adenosine monophosphate + Guanosine monophosphate + L-Glutamic acid + Pyrophosphate; catalyst: GMP synthase [glutamine-hydrolyzing] (bur); EC 6.3.5.2; in Cytoplasm
21. Water + Nicotinic acid adenine dinucleotide + Adenosine triphosphate + L-Glutamine => Adenosine monophosphate + L-Glutamic acid + NAD + Pyrophosphate; catalyst: Probable glutamine-dependent NAD(+) synthetase (CG9940); EC 6.3.5.1; in Cytoplasm
22. tRNA(Gln) + L-Glutamine + Adenosine triphosphate => L-Glutaminyl-tRNA(Gln) + Adenosine monophosphate + Pyrophosphate; catalyst: Probable glutamine--tRNA ligase (Aats-gln); EC 6.1.1.18

## Linked pathways
Histidine Metabolism (SMP0000044) via L-Glutamic acid; Pyrimidine Metabolism (SMP0000046) via Carbamoyl phosphate; Purine Metabolism (SMP0000050) via 5-Phosphoribosylamine; Urea Cycle (SMP0000059) via L-Glutamic acid; Glutathione Metabolism (SMP0000015) via L-Glutamic acid; Arginine and Proline Metabolism (SMP0000020) via 1-Pyrroline-5-carboxylic acid, γ-Aminobutyric acid

## References
PMID 10731132, PMID 12537568, PMID 12537572, PMID 12537569, PMID 1329025, PMID 8150282, PMID 27448710